TRNA-queuosine biosynthesis in Melghirimyces profundicolus

Class: tRNA modification. Proteins placed by automatic annotation (unreviewed entries).

Member: preQ1 synthase (EC 1.7.1.13). Genes: queF (C8P63_101208, A0A2T6C9N3)
  7-aminomethyl-7-carbaguanine + 2 NADP(+) = 7-cyano-7-carbaguanine + 2 NADPH + 3 H(+) [RHEA:13409]
Member: tRNA-guanosine(34) preQ1 transglycosylase (EC 2.4.2.29). Genes: tgt (C8P63_11947, A0A2T6BH01)
  7-aminomethyl-7-carbaguanine + guanosine(34) in tRNA = 7-aminomethyl-7-carbaguanosine(34) in tRNA + guanine [RHEA:24104]
Member: S-adenosylmethionine:tRNA ribosyltransferase-isomerase (EC 2.4.99.17). Genes: queA (C8P63_11946, A0A2T6BH07)
  7-aminomethyl-7-carbaguanosine(34) in tRNA + S-adenosyl-L-methionine = epoxyqueuosine(34) in tRNA + adenine + L-methionine + 2 H(+) [RHEA:32155]
